Organism: Triticum turgidum
Source: MapMan bin assignment (PLAZA 5.0)

Genes assigned to this bin (2):
- TRITD3Av1G147630
- TRITD3Bv1G131110

MapMan bin: Cell cycle organisation > mitosis and meiosis > chromosome segregation > kinetochore proteins > kinetochore assembly protein (CENP-C)
Identifier: 13.3.2.3.1
Parent bin: Cell cycle organisation > mitosis and meiosis > chromosome segregation > kinetochore proteins
